Organism: Mus musculus
Source: Rat Genome Database disease ontology annotations
Evidence codes: ISO sequence orthology

Genes annotated directly (1):
- Ifng (interferon gamma): ISO from OMIM; ISO from ClinVar PMID:24033266

Disease: immunodeficiency 69
A T cell and NK cell immunodeficiency characterized by increased susceptibility to disseminated mycobacterial infection and failure of T and NK cells to produce gamma-interferon when stimulated in vitro that has material basis in homozygous or compound heterozygous mutation in the IFNG gene on chromosome 12q15.
Identifier: DOID:0112006
Synonyms: IFNG deficiency, autosomal recessive; IMD69; immunodeficiency 69, mycobacteriosis; immunodeficiency 69, mycobacteriosis, autosomal recessive
Parent terms: is a autosomal recessive disease; is a T cell and NK cell immunodeficiency; is a Nontuberculous Mycobacterium Infections
